Organism: Methyloceanibacter caenitepidi. Proteins placed by automatic annotation (unreviewed entries).

Other members. Genes: GL4_2788 (A0A0A8K6S0)

Pathway: prephenate biosynthesis (metabolic intermediate biosynthesis) in Methyloceanibacter caenitepidi.
